AMP biosynthesis via de novo pathway in Chondromyces crocatus

Class: Purine metabolism. Proteins placed by automatic annotation (unreviewed entries).

Sub-pathway: AMP from IMP
Step 1 of 2: adenylosuccinate synthase (EC 6.3.4.4). Genes: purA (CMC5_010330, A0A0K1E888), purA (CMC5_060070, A0A0K1ELU1)
  IMP + L-aspartate + GTP = N(6)-(1,2-dicarboxyethyl)-AMP + GDP + phosphate + 2 H(+) [RHEA:15753]
Step 2 of 2: adenylosuccinate lyase (EC 4.3.2.2). Genes: purB (CMC5_006150, A0A0K1E6L7)
  N(6)-(1,2-dicarboxyethyl)-AMP = fumarate + AMP [RHEA:16853]
  (2S)-2-[5-amino-1-(5-phospho-beta-D-ribosyl)imidazole-4-carboxamido]succinate = 5-amino-1-(5-phospho-beta-D-ribosyl)imidazole-4-carboxamide + fumarate [RHEA:23920]
